A KEGG organism pathway
Organism: Methanoculleus marisnigri (Prokaryotes > Archaea > Methanobacteriota > Methanoculleus)
Projected from a reference pathway through KEGG orthologs, so not all of it need apply to this organism.

Reaction sequence 1
(1) Lycopene => Dihydroisopentenyldehydrorhodopin. Dimethylallyl diphosphate + Lycopene + H2O <=> Dihydroisopentenyldehydrorhodopin + Diphosphate (R12285, EC 2.5.1.150). Catalysed by lycopene elongase/hydratase (dihydrobisanhydrobacterioruberin-forming): Memar_0118.
(2) Dihydroisopentenyldehydrorhodopin => Isopentenyldehydrorhodopin. Dihydroisopentenyldehydrorhodopin + Acceptor <=> Isopentenyldehydrorhodopin + Reduced acceptor (R12708, EC 1.3.99.37). Catalysed by 1-hydroxy-2-isopentenylcarotenoid 3,4-desaturase: Memar_0116.
(3) Isopentenyldehydrorhodopin => Dihydrobisanhydrobacterioruberin. Dimethylallyl diphosphate + Isopentenyldehydrorhodopin + H2O <=> Dihydrobisanhydrobacterioruberin + Diphosphate (R12286, EC 2.5.1.150). Catalysed by lycopene elongase/hydratase (dihydrobisanhydrobacterioruberin-forming): Memar_0118.
(4) Dihydrobisanhydrobacterioruberin => Bisanhydrobacterioruberin. Dihydrobisanhydrobacterioruberin + Acceptor <=> Bisanhydrobacterioruberin + Reduced acceptor (R12709, EC 1.3.99.37). Catalysed by 1-hydroxy-2-isopentenylcarotenoid 3,4-desaturase: Memar_0116.
(5) Bisanhydrobacterioruberin => Monoanhydrobacterioruberin. Monoanhydrobacterioruberin <=> Bisanhydrobacterioruberin + H2O (R12712, EC 4.2.1.161). Catalysed by bisanhydrobacterioruberin hydratase: Memar_0115.
(6) Monoanhydrobacterioruberin => Bacterioruberin. Bacterioruberin <=> Monoanhydrobacterioruberin + H2O (R12711, EC 4.2.1.161). Catalysed by bisanhydrobacterioruberin hydratase: Memar_0115.

Further reactions
- Geranylgeranyl diphosphate => Prephytoene diphosphate. 2 Geranylgeranyl diphosphate <=> Diphosphate + Prephytoene diphosphate (R02065, EC 2.5.1.32). Catalysed by 15-cis-phytoene synthase: Memar_0117.
- Prephytoene diphosphate => 15-cis-Phytoene. Prephytoene diphosphate <=> Diphosphate + 15-cis-Phytoene (R04218, EC 2.5.1.32). Catalysed by 15-cis-phytoene synthase: Memar_0117.
- Prephytoene diphosphate => 15-cis-Phytoene. Prephytoene diphosphate <=> all-trans-Phytoene + Diphosphate (R07270, EC 2.5.1.32). Catalysed by 15-cis-phytoene synthase: Memar_0117.

Compounds on the reference map, across all species
Geranylgeranyl diphosphate; trans,trans-Farnesyl diphosphate; beta-Carotene; Prephytoene diphosphate; Presqualene diphosphate; all-trans-Phytoene; all-trans-Phytofluene; 15-cis-Phytoene; all-trans-zeta-Carotene; all-trans-Neurosporene; Lycopene; alpha-Carotene; beta-Zeacarotene; gamma-Carotene; Abscisate; Zeaxanthin; Antheraxanthin; Astaxanthin; Canthaxanthin; Capsanthin; Capsorubin; delta-Carotene; Zeinoxanthin; beta-Cryptoxanthin; Echinenone; Lutein; Neoxanthin; Neurosporaxanthin; Torulene; Violaxanthin; Strigol; Phaseic acid; 9'-cis-Neoxanthin; 9-cis-Violaxanthin; Xanthoxin; Xanthoxic acid; Abscisic aldehyde; Abscisic alcohol; 8'-Hydroxyabscisate; 9,9'-dicis-zeta-Carotene; 7,9,7',9'-tetracis-Lycopene; 1'-Hydroxy-gamma-carotene; 1'-Hydroxytorulene; 1'-Hydroxy-gamma-carotene glucoside; 1'-Hydroxy-gamma-carotene glucoside ester; 3,4-Dehydrolycopene; 3,4-Dehydrorhodopin; Anhydrorhodovibrin; Rhodovibrin; Hydroxyspirilloxanthin; Spirilloxanthin; 2-Ketospirilloxanthin; 2,2'-Diketospirilloxanthin; 3,4-Dihydroanhydrorhodovibrin; 3',4'-Dihydrorhodovibrin; 3,4,3',4'-Tetrahydrospirilloxanthin; Chloroxanthin; 3,4-Dihydrospheroidene; Demethylspheroidene; Spheroidene; Hydroxyspheroidene; Spheroidenone; Hydroxyspheroidenone; Chlorobactene; Hydroxychlorobactene; Hydroxychlorobactene glucoside; Hydroxychlorobactene glucoside ester; (2'S)-Deoxymyxol 2'-(2,4-di-O-methyl-alpha-L-fucoside); (3R,2'S)-Myxol 2'-(2,4-di-O-methyl-alpha-L-fucoside); (2'S)-Deoxymyxol 2'-alpha-L-fucoside; (3R,2'S)-Myxol 2'-alpha-L-fucoside; (3S,2'S)-4-Ketomyxol 2'-alpha-L-fucoside; Isorenieratene; 3'-Hydroxyechinenone; 3-Hydroxyechinenone; Phoenicoxanthin; Adonixanthin; Zeaxanthin diglucoside; Abscisic acid glucose ester; Dihydrophaseic acid; alpha-Cryptoxanthin; Thermocryptoxanthin; Thermozeaxanthin; Thermobiszeaxanthin; 4,4'-Diapophytoene; 4,4'-Diaponeurosporene; 4,4'-Diaponeurosporenic acid; Glucosyl-4,4'-diaponeurosporenoate; Staphyloxanthin; Rhodopinal; Rhodopinal glucoside; (2S,2'S)-Oscillol; (2S,2'S)-Oscillol 2,2'-di(alpha-L-fucoside); epsilon-Carotene; R.g.-Keto I; R.g.-Keto III; Thiothece-474; Okenone; Caloxanthin; Nostoxanthin; 7,8-Dihydro-beta-carotene; beta-Isorenieratene; Astaxanthin diester; Strigolactone ABC-rings; 5-Deoxystrigol; 7,9,9'-tricis-Neurosporene; 9,15,9'-tricis-zeta-Carotene; 15,9'-dicis-Phytofluene; 1-Hydroxy-1,2-dihydrolycopene; 4,4'-Diapolycopene; 4,4'-Diapolycopenedial; 4'-Apo-beta,psi-caroten-4'-al; 9-cis-beta-Carotene; 9-cis-10'-Apo-beta-carotenal; Carlactone; 4,4'-Diapolycopene-4,4'-dioate; Dihydroisopentenyldehydrorhodopin; Isopentenyldehydrorhodopin; Dihydrobisanhydrobacterioruberin; 1'-Hydroxy-1',2'-dihydro-beta,psi-caroten-4'-one; Bisanhydrobacterioruberin; Monoanhydrobacterioruberin; Bacterioruberin

This pathway is Carotenoid biosynthesis - Methanoculleus marisnigri.
KEGG pathway mem00906
Class: Metabolism > Metabolism of terpenoids and polyketides

Modules complete in this genome
- Bacterioruberin biosynthesis, archaea, lycopene => bacterioruberin (M01041)

Related pathways
- Terpenoid backbone biosynthesis
